# Vesicle trafficking > post-Golgi trafficking > clathrin coated vesicle (CCV) machinery > AP-2 cargo adaptor complex

Organism: Beta vulgaris
Source: MapMan bin assignment (PLAZA 5.0)

Vesicle trafficking > post-Golgi trafficking > clathrin coated vesicle (CCV) machinery > AP-2 cargo adaptor complex > large subunit alpha (AP2A) (1):
EL10Ac9g21056

Vesicle trafficking > post-Golgi trafficking > clathrin coated vesicle (CCV) machinery > AP-2 cargo adaptor complex > large subunit beta (AP1/2B) (1):
EL10Ac5g12803

Vesicle trafficking > post-Golgi trafficking > clathrin coated vesicle (CCV) machinery > AP-2 cargo adaptor complex > small subunit sigma (AP2S) (1):
EL10Ac6g15478

Identifier: 22.3.1.3
Parent bin: Vesicle trafficking > post-Golgi trafficking > clathrin coated vesicle (CCV) machinery
Child terms with annotated genes: Vesicle trafficking > post-Golgi trafficking > clathrin coated vesicle (CCV) machinery > AP-2 cargo adaptor complex > large subunit alpha (AP2A) (1); Vesicle trafficking > post-Golgi trafficking > clathrin coated vesicle (CCV) machinery > AP-2 cargo adaptor complex > large subunit beta (AP1/2B) (1); Vesicle trafficking > post-Golgi trafficking > clathrin coated vesicle (CCV) machinery > AP-2 cargo adaptor complex > small subunit sigma (AP2S) (1)
